Pathway: Terpenoid backbone biosynthesis - Paucibacter sp. KCTC 42545
KEGG pathway pkt00900
Organism: Paucibacter sp. KCTC 42545 (Prokaryotes > Bacteria > Betaproteobacteria > Roseateles)
Genes are placed on KEGG's reference pathway by orthology. The organism may not use every step.
Only part of this genome's gene assignments is listed here.
Class: Metabolism > Metabolism of terpenoids and polyketides

Terpenoids, also known as isoprenoids, are a large class of natural products consisting of isoprene (C5) units. There are two biosynthetic pathways, the mevalonate pathway and the non-mevalonate pathway or the MEP/DOXP pathway, for the terpenoid building blocks: isopentenyl diphosphate (IPP) and dimethylallyl diphosphate (DMAPP). The action of prenyltransferases then generates higher-order building blocks: geranyl diphosphate (GPP), farsenyl diphosphate (FPP), and geranylgeranyl diphosphate (GGPP), which are the precursors of monoterpenoids (C10), sesquiterpenoids (C15), and diterpenoids (C20), respectively. Condensation of these building blocks gives rise to the precursors of sterols (C30) and carotenoids (C40). The MEP/DOXP pathway is absent in higher animals and fungi, but in green plants the MEP/DOXP and mevalonate pathways co-exist in separate cellular compartments. The MEP/DOXP pathway, operating in the plastids, is responsible for the formation of essential oil monoterpenes and linalyl acetate, some sesquiterpenes, diterpenes, and carotenoids and phytol. The mevalonate pathway, operating in the cytosol, gives rise to triterpenes, sterols, and most sesquiterpenes.

C5 isoprenoid biosynthesis, non-mevalonate pathway (module M00096, partly present)
(1) D-Glyceraldehyde 3-phosphate + Pyruvate <=> 1-Deoxy-D-xylulose 5-phosphate. Pyruvate + D-Glyceraldehyde 3-phosphate <=> 1-Deoxy-D-xylulose 5-phosphate + CO2 (R05636, EC 2.2.1.7). Catalysed by 1-deoxy-D-xylulose-5-phosphate synthase: AT984_03835.
(2) 1-Deoxy-D-xylulose 5-phosphate => 2-C-Methyl-D-erythritol 4-phosphate. 2-C-Methyl-D-erythritol 4-phosphate + NADP+ <=> 1-Deoxy-D-xylulose 5-phosphate + NADPH + H+ (R05688, EC 1.1.1.267). Catalysed by 1-deoxy-D-xylulose-5-phosphate reductoisomerase: AT984_12460.
(3) 2-C-Methyl-D-erythritol 4-phosphate => 4-(Cytidine 5'-diphospho)-2-C-methyl-D-erythritol. 2-C-Methyl-D-erythritol 4-phosphate + CTP <=> 4-(Cytidine 5'-diphospho)-2-C-methyl-D-erythritol + Diphosphate (R05633, EC 2.7.7.60). Catalysed by 2-C-methyl-D-erythritol 4-phosphate cytidylyltransferase: AT984_11650.
(4) 4-(Cytidine 5'-diphospho)-2-C-methyl-D-erythritol => 2-Phospho-4-(cytidine 5'-diphospho)-2-C-methyl-D-erythritol. 4-(Cytidine 5'-diphospho)-2-C-methyl-D-erythritol + ATP <=> 2-Phospho-4-(cytidine 5'-diphospho)-2-C-methyl-D-erythritol + ADP (R05634, EC 2.7.1.148). Catalysed by 4-diphosphocytidyl-2-C-methyl-D-erythritol kinase: ipk (AT984_01670).
(5) 2-Phospho-4-(cytidine 5'-diphospho)-2-C-methyl-D-erythritol => 2-C-Methyl-D-erythritol 2,4-cyclodiphosphate. 2-Phospho-4-(cytidine 5'-diphospho)-2-C-methyl-D-erythritol <=> 2-C-Methyl-D-erythritol 2,4-cyclodiphosphate + CMP (R05637, EC 4.6.1.12). Catalysed by 2-C-methyl-D-erythritol 2,4-cyclodiphosphate synthase: AT984_11625.
(6) 2-C-Methyl-D-erythritol 2,4-cyclodiphosphate => 1-Hydroxy-2-methyl-2-butenyl 4-diphosphate. 2-C-Methyl-D-erythritol 2,4-cyclodiphosphate + 2 Reduced ferredoxin <=> 1-Hydroxy-2-methyl-2-butenyl 4-diphosphate + H2O + 2 Oxidized ferredoxin (R08689, EC 1.17.7.1). Catalysed by (E)-4-hydroxy-3-methylbut-2-enyl-diphosphate synthase: ispG (AT984_12575). Alternatively: 1-Hydroxy-2-methyl-2-butenyl 4-diphosphate + H2O + Oxidized flavodoxin <=> 2-C-Methyl-D-erythritol 2,4-cyclodiphosphate + Reduced flavodoxin (R10859, EC 1.17.7.3). Catalysed by (E)-4-hydroxy-3-methylbut-2-enyl-diphosphate synthase: ispG.
(7) 1-Hydroxy-2-methyl-2-butenyl 4-diphosphate => Isopentenyl diphosphate. 1-Hydroxy-2-methyl-2-butenyl 4-diphosphate + 2 Reduced ferredoxin + 2 H+ <=> Isopentenyl diphosphate + 2 Oxidized ferredoxin + H2O (R05884, EC 1.17.7.4). Catalysed by 4-hydroxy-3-methylbut-2-en-1-yl diphosphate reductase: ispH (AT984_10600).
(8) Isopentenyl diphosphate <=> Dimethylallyl diphosphate. Reaction R01123.

C10-C20 isoprenoid biosynthesis, bacteria (module M00364, partly present)
(1) Dimethylallyl diphosphate + Isopentenyl diphosphate => Geranyl diphosphate. Dimethylallyl diphosphate + Isopentenyl diphosphate <=> Diphosphate + Geranyl diphosphate (R01658, EC 2.5.1.1). Catalysed by farnesyl diphosphate synthase: AT984_03830.
(2) Geranyl diphosphate + Isopentenyl diphosphate => trans,trans-Farnesyl diphosphate. Geranyl diphosphate + Isopentenyl diphosphate <=> Diphosphate + trans,trans-Farnesyl diphosphate (R02003, EC 2.5.1.10). Catalysed by farnesyl diphosphate synthase: AT984_03830.
(3) trans,trans-Farnesyl diphosphate + Isopentenyl diphosphate => Geranylgeranyl diphosphate. Reaction R02061.

Further reactions
Acetyl-CoA <=> Acetoacetyl-CoA. 2 Acetyl-CoA <=> CoA + Acetoacetyl-CoA (R00238, EC 2.3.1.16, 2.3.1.9). Catalysed by acetyl-CoA C-acetyltransferase: AT984_01000, AT984_03040, AT984_03260, AT984_15335.
trans-Anhydromevalonate 5-phosphate => Isopentenyl phosphate. trans-Anhydromevalonate 5-phosphate <=> Isopentenyl phosphate + CO2 (R12895, EC 4.1.1.126). Catalysed by flavin prenyltransferase: AT984_14500.
1-Hydroxy-2-methyl-2-butenyl 4-diphosphate => Dimethylallyl diphosphate. Dimethylallyl diphosphate + 2 Oxidized ferredoxin + H2O <=> 1-Hydroxy-2-methyl-2-butenyl 4-diphosphate + 2 Reduced ferredoxin + 2 H+ (R08210, EC 1.17.7.4). Catalysed by 4-hydroxy-3-methylbut-2-en-1-yl diphosphate reductase: ispH.
trans,trans-Farnesyl diphosphate => di-trans,poly-cis-Undecaprenyl diphosphate. trans,trans-Farnesyl diphosphate + 8 Isopentenyl diphosphate <=> di-trans,poly-cis-Undecaprenyl diphosphate + 8 Diphosphate (R06447, EC 2.5.1.31). Catalysed by undecaprenyl diphosphate synthase: AT984_12470.
trans,trans-Farnesyl diphosphate => all-trans-Octaprenyl diphosphate. trans,trans-Farnesyl diphosphate + 5 Isopentenyl diphosphate <=> all-trans-Octaprenyl diphosphate + 5 Diphosphate (R09248, EC 2.5.1.90). Catalysed by octaprenyl-diphosphate synthase: AT984_14540.
S-Farnesyl protein => Protein C-terminal S-farnesyl-L-cysteine. S-Farnesyl protein + H2O <=> Protein C-terminal S-farnesyl-L-cysteine + Peptide (R09845, EC 3.4.24.84). Catalysed by STE24 endopeptidase: AT984_10950.
